One subsystem of 2792979.8 (emmamglass/bacterialvaginosis_interactions), a genome-scale metabolic model of Gardnerella swidsinskii: 16 reactions and 14 genes.
The model file names no subsystems; reactions are grouped by the subsystem or pathway that their identifiers have in BiGG, VMH, KEGG or MetaCyc, so a group may be only a fragment of its pathway.
Gene identifiers with a prefix, such as daa:AKL17_1428, appear to be sequence matches in KEGG and can belong to other species.

reaction | equation | compartment | EC | gene rule | PMID
ANPRT | Anthranilate + PRPP -> N-5-phosphoribosyl-anthranilate + PPi + H+ | cytosol | 2.4.2.18 | daa:AKL17_1428 | -
N-(5-Phospho-beta-D-ribosyl)anthranilate ketol-isomerase | N-5-phosphoribosyl-anthranilate <-> 1-(2-carboxyphenylamino)-1-deoxyribulose 5-phosphate | cytosol | 5.3.1.24 | - | -
1-(2-Carboxyphenylamino)-1-Deoxy-D-Ribulose-5-Phosphate Carboxy-Lyase(Cyclizing) | 1-(2-carboxyphenylamino)-1-deoxyribulose 5-phosphate + H+ -> H2O + CO2 + Indoleglycerol phosphate | cytosol | 4.1.1.48 | - | -
(1S,2R)-1-C-(Indol-3-Yl)Glycerol 3-Phosphate D-Glyceraldehyde-3-Phosphate-Lyase | Indoleglycerol phosphate <-> indol + Glyceraldehyde3-phosphate | cytosol | 4.1.2.8, 4.2.1.20 | gva:HMPREF0424_1349 | -
L-Serine hydro-lyase (adding indoleglycerol-phosphate) | L-Serine + indol -> L-Tryptophan + H2O | cytosol | 4.2.1.122, 4.2.1.20 | gva:HMPREF0424_1349 | -
Dahpsyn-Rxn.N | H2O + Phosphoenolpyruvate + D-Erythrose4-phosphate -> DAHP + Phosphate | cytosol | 2.5.1.54, 4.1.2.15 | gva:HMPREF0424_0218 | -
3-Dehydroquinate-Synthase-Rxn.D | DAHP -> Phosphate + 5-Dehydroquinate | cytosol | 4.2.3.4 | gva:HMPREF0424_0380 | -
3-DEHYDROQUINATE-DEHYDRATASE-RXN | 5-Dehydroquinate <-> H2O + 3-Dehydroshikimate | cytosol | 4.2.1.10 | gva:HMPREF0424_0381 | -
Shikimate 5-Dehydrogenase | Shikimate + NADP <-> 3-Dehydroshikimate + NADPH + H+ | cytosol | 1.1.1.25, 1.1.1.282 | gva:HMPREF0424_0911 or ptp:RCA23_c30470 | -
L-Arogenate hydro-lyase (decarboxylating) | Pretyrosine + H+ -> H2O + CO2 + L-Phenylalanine | cytosol | 4.2.1.51, 4.2.1.91 | gva:HMPREF0424_0482 or vfi:VF_1270 or bbay:A4V04_08065 | -
ATP:shikimate 3-phosphotransferase | ATP + Shikimate <-> ADP + H+ + 3-phosphoshikimate | cytosol | 2.7.1.71 | gva:HMPREF0424_0380 | -
3-Phosphoshikimate 1-Carboxyvinyltransferase | Phosphoenolpyruvate + 3-phosphoshikimate -> 5-O--1-Carboxyvinyl-3-phosphoshikimate + Phosphate | cytosol | 2.5.1.19 | gva:HMPREF0424_0622 | -
Chorismate Synthase | 5-O--1-Carboxyvinyl-3-phosphoshikimate -> Phosphate + Chorismate | cytosol | 4.2.3.5 | gva:HMPREF0424_0379 | -
Chorismate Mutase | Chorismate -> Prephenate | cytosol | 5.4.99.5 | gva:HMPREF0424_0113 or gva:HMPREF0424_0482 | -
Prephenate Dehydrogenase | Prephenate + NAD -> NADH + CO2 + p-hydroxyphenylpyruvate | cytosol | 1.3.1.12 | gva:HMPREF0424_0483 | -
Prephenate Dehydratase | H+ + Prephenate -> H2O + CO2 + Phenylpyruvate | cytosol | 4.2.1.51, 4.2.1.91 | gva:HMPREF0424_0482 or vfi:VF_1270 or bbay:A4V04_08065 | -

Subsystem: Phenylalanine, tyrosine and tryptophan biosynthesis